IMP biosynthesis via de novo pathway in Salegentibacter flavus

Class: Purine metabolism. Proteins placed by automatic annotation (unreviewed entries).

Sub-pathway: IMP from 5-formamido-1-(5-phospho-D-ribosyl)imidazole-4-carboxamide
Step 1 of 1: IMP cyclohydrolase (EC 3.5.4.10); phosphoribosylaminoimidazolecarboxamide formyltransferase (EC 2.1.2.3). Genes: purH (SAMN05660413_01873, A0A1I5AH73)
  IMP + H2O = 5-formamido-1-(5-phospho-D-ribosyl)imidazole-4-carboxamide [RHEA:18445]
  (6R)-10-formyltetrahydrofolate + 5-amino-1-(5-phospho-beta-D-ribosyl)imidazole-4-carboxamide = 5-formamido-1-(5-phospho-D-ribosyl)imidazole-4-carboxamide + (6S)-5,6,7,8-tetrahydrofolate [RHEA:22192]

Sub-pathway: N(1)-(5-phospho-D-ribosyl)glycinamide from 5-phospho-alpha-D-ribose 1-diphosphate
Step 2 of 2: phosphoribosylamine--glycine ligase (EC 6.3.4.13). Genes: purD (SAMN05660413_01627, A0A1I5A0Z4)
  5-phospho-beta-D-ribosylamine + glycine + ATP = N(1)-(5-phospho-beta-D-ribosyl)glycinamide + ADP + phosphate + H(+) [RHEA:17453]

Sub-pathway: N(2)-formyl-N(1)-(5-phospho-D-ribosyl)glycinamide from N(1)-(5-phospho-D-ribosyl)glycinamide (10-formyl THF route)
Step 1 of 1: phosphoribosylglycinamide formyltransferase 1 (EC 2.1.2.2). Genes: purN (SAMN05660413_02110, A0A1I5AZ55)
  N(1)-(5-phospho-beta-D-ribosyl)glycinamide + (6R)-10-formyltetrahydrofolate = N(2)-formyl-N(1)-(5-phospho-beta-D-ribosyl)glycinamide + (6S)-5,6,7,8-tetrahydrofolate + H(+) [RHEA:15053]

Sub-pathway: 5-amino-1-(5-phospho-D-ribosyl)imidazole from N(2)-formyl-N(1)-(5-phospho-D-ribosyl)glycinamide
Step 1 of 2: phosphoribosylformylglycinamidine synthase (EC 6.3.5.3). Genes: purL (SAMN05660413_00854, A0A1I4YMI1)
  N(2)-formyl-N(1)-(5-phospho-beta-D-ribosyl)glycinamide + L-glutamine + ATP + H2O = 2-formamido-N(1)-(5-O-phospho-beta-D-ribosyl)acetamidine + L-glutamate + ADP + phosphate + H(+) [RHEA:17129]
Step 2 of 2: phosphoribosylformylglycinamidine cyclo-ligase (EC 6.3.3.1). Genes: SAMN05660413_01275 (A0A1I4ZEZ3)
  2-formamido-N(1)-(5-O-phospho-beta-D-ribosyl)acetamidine + ATP = 5-amino-1-(5-phospho-beta-D-ribosyl)imidazole + ADP + phosphate + H(+) [RHEA:23032]

Sub-pathway: 5-amino-1-(5-phospho-D-ribosyl)imidazole-4-carboxylate from 5-amino-1-(5-phospho-D-ribosyl)imidazole (N5-CAIR route)
Step 1 of 2: 5-(carboxyamino)imidazole ribonucleotide synthase (EC 6.3.4.18). Genes: purK (SAMN05660413_01909, A0A1I5AI44)
  5-amino-1-(5-phospho-beta-D-ribosyl)imidazole + hydrogencarbonate + ATP = 5-carboxyamino-1-(5-phospho-D-ribosyl)imidazole + ADP + phosphate + 2 H(+) [RHEA:19317]
Step 2 of 2: 5-(carboxyamino)imidazole ribonucleotide mutase (EC 5.4.99.18). Genes: purE (SAMN05660413_01908, A0A1I5AIA8)
  5-carboxyamino-1-(5-phospho-D-ribosyl)imidazole + H(+) = 5-amino-1-(5-phospho-D-ribosyl)imidazole-4-carboxylate [RHEA:13193]

Sub-pathway: 5-amino-1-(5-phospho-D-ribosyl)imidazole-4-carboxamide from 5-amino-1-(5-phospho-D-ribosyl)imidazole-4-carboxylate
Step 1 of 2: phosphoribosylaminoimidazolesuccinocarboxamide synthase (EC 6.3.2.6). Genes: purC (SAMN05660413_03278, A0A1I5DDN5)
  5-amino-1-(5-phospho-D-ribosyl)imidazole-4-carboxylate + L-aspartate + ATP = (2S)-2-[5-amino-1-(5-phospho-beta-D-ribosyl)imidazole-4-carboxamido]succinate + ADP + phosphate + 2 H(+) [RHEA:22628]
Step 2 of 2: adenylosuccinate lyase (EC 4.3.2.2). Genes: SAMN05660413_00817 (A0A1I4YKT1)
  N(6)-(1,2-dicarboxyethyl)-AMP = fumarate + AMP [RHEA:16853]
  (2S)-2-[5-amino-1-(5-phospho-beta-D-ribosyl)imidazole-4-carboxamido]succinate = 5-amino-1-(5-phospho-beta-D-ribosyl)imidazole-4-carboxamide + fumarate [RHEA:23920]
